Organism: Secale cereale
Source: MapMan bin assignment (PLAZA 5.0)

Factor (1):
GWHGASIY019869

Factor (1):
GWHGASIY028470

Factor (1):
GWHGASIY025396

MapMan bin: Photosynthesis > photophosphorylation > cytochrome b6/f complex > assembly > CCS cytochrome f/c6 maturation system (system II)
Identifier: 1.1.2.9.2
Parent bin: Photosynthesis > photophosphorylation > cytochrome b6/f complex > assembly
Child terms with annotated genes: Photosynthesis > photophosphorylation > cytochrome b6/f complex > assembly > CCS cytochrome f/c6 maturation system (system II) > assembly factor (CcsA) (1); Photosynthesis > photophosphorylation > cytochrome b6/f complex > assembly > CCS cytochrome f/c6 maturation system (system II) > assembly factor (Ccs1/CcsB) (1); Photosynthesis > photophosphorylation > cytochrome b6/f complex > assembly > CCS cytochrome f/c6 maturation system (system II) > assembly factor (Ccs5/CcdA) (1)
